Pbr033383.1 targets
Pyrus bretschneideri, PlantRegMap

Method: promoter scan with the factor's binding motif, no further support

Genes with the motif in their promoter (79):
Pbr000884.1, Pbr001304.1, Pbr001626.1, Pbr001667.1, Pbr002657.1, Pbr002998.2, Pbr003605.1, Pbr003695.1, Pbr004509.1, Pbr005412.1, Pbr005960.1, Pbr006568.1, Pbr007195.1, Pbr007356.1, Pbr007938.1, Pbr008431.1, Pbr009541.1, Pbr010257.2, Pbr011328.1, Pbr011801.1, Pbr012938.1, Pbr013248.1, Pbr013251.1, Pbr013350.1, Pbr013554.1,
Pbr013871.1, Pbr013960.1, Pbr014620.1, Pbr014696.1, Pbr015084.1, Pbr015098.1, Pbr016253.1, Pbr016602.1, Pbr017619.1, Pbr017622.1, Pbr018816.1, Pbr019565.1, Pbr020078.1, Pbr020174.1, Pbr022171.1, Pbr022198.1, Pbr022697.1, Pbr023379.1, Pbr023522.1, Pbr023546.1, Pbr023937.1, Pbr024016.1, Pbr024078.1, Pbr025127.1, Pbr025260.1,
Pbr025811.1, Pbr026716.2, Pbr026746.1, Pbr026964.1, Pbr027750.1, Pbr029364.1, Pbr029718.1, Pbr031110.1, Pbr031266.1, Pbr031967.1, Pbr032375.1, Pbr033474.1, Pbr034176.1, Pbr034696.1, Pbr035477.1, Pbr035478.1, Pbr035922.1, Pbr036823.1, Pbr037678.1, Pbr038126.1, Pbr038498.1, Pbr038501.1, Pbr038707.1, Pbr039077.1, Pbr040392.1,
Pbr040466.1, Pbr040705.1, Pbr041899.1, Pbr042739.1
